L-lysine degradation via saccharopine pathway in Chelonobacter oris

Class: Amino-acid degradation. Proteins placed by automatic annotation (unreviewed entries).

Sub-pathway: glutaryl-CoA from L-lysine
Step 6 of 6: dihydrolipoyllysine-residue succinyltransferase (EC 2.3.1.61). Genes: OA57_03730 (A0A0A3AN29)
  N(6)-[(R)-dihydrolipoyl]-L-lysyl-[protein] + succinyl-CoA = N(6)-[(R)-S(8)-succinyldihydrolipoyl]-L-lysyl-[protein] + CoA [RHEA:15213]
